# Protein modification > phosphorylation > protein serine/threonine phosphatase superfamily > PPM/PP2C Mn/Mg-dependent phosphatase families > clade H phosphatase

Organism: Populus trichocarpa
Source: MapMan bin assignment (PLAZA 5.0)

Genes assigned to this bin (6):
LOC18098626 LOC18102562 LOC18104911 LOC7472692 LOC7478918 LOC7482850

Identifier: 18.4.25.2.8
Parent bin: Protein modification > phosphorylation > protein serine/threonine phosphatase superfamily > PPM/PP2C Mn/Mg-dependent phosphatase families
